Organism: Streptomyces benahoarensis. Proteins placed by automatic annotation (unreviewed entries).

Member: N-acylneuraminate cytidylyltransferase (EC 2.7.7.43). Genes: FNZ23_28800 (A0A553XUM6)
  an N-acylneuraminate + CTP = a CMP-N-acyl-beta-neuraminate + diphosphate [RHEA:11344]

Pathway: N-acetylneuraminate metabolism (amino-sugar metabolism) in Streptomyces benahoarensis.
